# Hspa8
Organism: Mus musculus (translated from human by orthology)
Evidence: text mining, prediction, high-throughput screens or automatic expansion of pathway diagrams; not curated as such by hand
Identifier: P63017
Protein name: Heat shock cognate 71 kDa protein

Text-mined or predicted regulation:
Skil (Ski-like protein) induces transcription of Hspa8 [ExTRI; PMID 9222589]
Stat5a (Signal transducer and activator of transcription 5A) induces transcription of Hspa8 [ExTRI; PMID 18537972]
Tp53 (Cellular tumor antigen p53) induces transcription of Hspa8 [ExTRI; PMID 22028823]
Transcription factors without a cited paper, each regulates transcription of Hspa8: Cebpa [JASPAR, PAZAR, DoRothEA confidence C]; Ctcf, Gtf2b [ENCODE-proximal]; E2f4, Egr1, Ets1, Fos, Mitf, Stat1, Tfap2c [PAZAR, DoRothEA confidence D]; E2f7, Elf5, Hbp1, Klf5, Kmt2a, Smad5, Sp4, Tgif2, Zfx, Zhx2 [ReMap, DoRothEA confidence D]; Sp1 [RegNetwork, TRED, DoRothEA confidence D]; Vdr [PAZAR, ReMap, DoRothEA confidence B]